Phenazine biosynthesis - Streptomyces coeruleorubidus
KEGG pathway scoe00405
Organism: Streptomyces coeruleorubidus (Prokaryotes > Bacteria > Actinomycetota > Streptomyces)
Projected from a reference pathway through KEGG orthologs, so not all of it need apply to this organism.
Class: Metabolism > Biosynthesis of other secondary metabolites

[Reactions]
  Chorismate => 2-Amino-2-deoxyisochorismate. 2-Amino-2-deoxyisochorismate + L-Glutamate <=> Chorismate + L-Glutamine (R08956, EC 2.6.1.86). Catalysed by 2-amino-4-deoxychorismate synthase: CP976_12245.
  Chorismate => Anthranilate. Chorismate + L-Glutamine <=> Anthranilate + Pyruvate + L-Glutamate (R00986, EC 4.1.3.27). Catalysed by anthranilate synthase component I: CP976_11860, CP976_38515.
